One subsystem of Gut microbiome atlas model msp_1390, a genome-scale metabolic model of unclassified Candidatus Gastranaerophilales (metagenomic species pangenome msp_1390): 5 reactions.
The model file names no subsystems; reactions are grouped by the subsystem or pathway that their identifiers have in BiGG, VMH, KEGG or MetaCyc, so a group may be only a fragment of its pathway.

1. Propinol adenylate:CoA ligase (AMP-forming), EC 6.2.1.1, 6.2.1.17
   CoA + Propionyladenylate → AMP + Propionyl-CoA  (cytosol)

2. acetyl-CoA:phosphate acetyltransferase, EC 2.3.1.8
   Phosphate + H+ + Propionyl-CoA ⇌ CoA + Propionyl phosphate  (cytosol)

3. Propanoate:CoA ligase (AMP-forming), EC 6.2.1.1, 6.2.1.17
   PPi + Propionyladenylate → ATP + H+ + Propionate  (cytosol)

4. Acetoacetyl-CoA:acetate CoA-transferase, EC 2.8.3.8
   Acetate + Acetoacetyl-CoA ⇌ Acetyl-CoA + Acetoacetate  (cytosol)

5. Propane-1,3-diol:NAD+ 1-oxidoreductase, EC 1.1.1.202
   NADH + H+ + Propanal → NAD + Optal  (cytosol)

Subsystem: Propanoate metabolism